Organism: Petunia axillaris
Source: MapMan bin assignment (PLAZA 5.0)

Genes assigned to this bin (2):
- Peaxi162Scf00799g00006
- Peaxi162Scf00017g03138

MapMan bin: Coenzyme metabolism > chlorophyll metabolism > chlorophyll biosynthesis > protochlorophyllide oxidoreductase (POR) activities > light-dependent POR chaperone (CPP1)
Identifier: 7.13.1.4.2
Parent bin: Coenzyme metabolism > chlorophyll metabolism > chlorophyll biosynthesis > protochlorophyllide oxidoreductase (POR) activities
